Organism: Acanthocheilonema viteae. Proteins placed by automatic annotation (unreviewed entries).

Sub-pathway: CTP from cytidine
Step 1 of 3: uridine/cytidine kinase (EC 2.7.1.48). Genes: NAV_LOCUS5940 (A0A498SH51), NAV_LOCUS6495 (A0A498SHG8)
  cytidine + ATP = CMP + ADP + H(+) [RHEA:24674]
  uridine + ATP = UMP + ADP + H(+) [RHEA:16825]

Pathway: CTP biosynthesis via salvage pathway (pyrimidine metabolism) in Acanthocheilonema viteae.
